A KEGG organism pathway
Organism: Leucobacter sp. HNU (Prokaryotes > Bacteria > Actinomycetota > Leucobacter)
Genes are placed on KEGG's reference pathway by orthology. The organism may not use every step.
Only part of this genome's gene assignments is listed here.

[Genes]
* rnc (AB3K78_03945): ribonuclease III [K03685; EC 3.1.26.3]
* orn (AB3K78_07135): oligoribonuclease [K13288; EC 3.1.-.-]

This pathway is Ribosome biogenesis in eukaryotes - Leucobacter sp. HNU.
KEGG pathway leuc03008
Class: Genetic Information Processing > Translation
